Isopentenyl diphosphate biosynthesis via DXP pathway in Agrobacterium deltaense NCPPB 1641

Class: Isoprenoid biosynthesis. Proteins placed by automatic annotation (unreviewed entries).

Sub-pathway: isopentenyl diphosphate from 1-deoxy-D-xylulose 5-phosphate
Step 1 of 6: 1-deoxy-D-xylulose-5-phosphate reductoisomerase (EC 1.1.1.267). Genes: dxr (AGR7A_Cc290840, A0A1S7TR49)
  2-C-methyl-D-erythritol 4-phosphate + NADP(+) = 1-deoxy-D-xylulose 5-phosphate + NADPH + H(+) [RHEA:13717]
Step 3 of 6: 4-(cytidine 5'-diphospho)-2-C-methyl-D-erythritol kinase (EC 2.7.1.148). Genes: ispE (AGR7A_Cc280047, A0A1S7TNR8)
  4-CDP-2-C-methyl-D-erythritol + ATP = 4-CDP-2-C-methyl-D-erythritol 2-phosphate + ADP + H(+) [RHEA:18437]
Step 4 of 6: 2-C-methyl-D-erythritol 2,4-cyclodiphosphate synthase (EC 4.6.1.12); 2-C-methyl-D-erythritol 4-phosphate cytidylyltransferase (EC 2.7.7.60). Genes: ispDF (AGR7A_Cc200226, A0A1S7TM24)
  4-CDP-2-C-methyl-D-erythritol 2-phosphate = 2-C-methyl-D-erythritol 2,4-cyclic diphosphate + CMP [RHEA:23864]
  2-C-methyl-D-erythritol 4-phosphate + CTP + H(+) = 4-CDP-2-C-methyl-D-erythritol + diphosphate [RHEA:13429]
Step 5 of 6: (E)-4-hydroxy-3-methylbut-2-enyl-diphosphate synthase (flavodoxin) (EC 1.17.7.3). Genes: ispG (AGR7A_Cc290722, A0A1S7TQY7)
  (2E)-4-hydroxy-3-methylbut-2-enyl diphosphate + oxidized [flavodoxin] + H2O + 2 H(+) = 2-C-methyl-D-erythritol 2,4-cyclic diphosphate + reduced [flavodoxin] [RHEA:43604]
Step 6 of 6: 4-hydroxy-3-methylbut-2-enyl diphosphate reductase (EC 1.17.7.4). Genes: ispH (AGR7A_Cc260008, A0A1S7TP63)
  isopentenyl diphosphate + 2 oxidized [2Fe-2S]-[ferredoxin] + H2O = (2E)-4-hydroxy-3-methylbut-2-enyl diphosphate + 2 reduced [2Fe-2S]-[ferredoxin] + 2 H(+) [RHEA:24488]
  dimethylallyl diphosphate + 2 oxidized [2Fe-2S]-[ferredoxin] + H2O = (2E)-4-hydroxy-3-methylbut-2-enyl diphosphate + 2 reduced [2Fe-2S]-[ferredoxin] + 2 H(+) [RHEA:24825]
